2015348.3 (emmamglass/ProbioticsAndWomensHealth): Exchange and demand reactions
Organism: Burkholderia aenigmatica
43 reactions.

Boundary reactions, extracellular, both ways: L-Phenylalanine; BIOT; Thiamin; Fe2+; Ca2+; Na+; Deoxyguanosine; Mg; Riboflavin; Pyridoxol; Adenosine; Cl-; Co2+; Oxaloacetate; L-Leucine; Folate; L-Valine; Citrate; K+; L-Methionine; Citrulline; L-Histidine; Phosphate; Mn2+; H2O; H+; L-Alanine; L-Arginine; L-Asparagine; L-Aspartate; L-Cysteine; L-Glutamine; L-Glutamate; Glycine; L-Isoleucine; L-Lysine; L-Proline; L-Serine; L-Threonine; L-Tryptophan; L-Tyrosine; D-Glucose.
Boundary reactions, cytosol, leaves the system: Biomass.